Riboflavin biosynthesis in Rhodobacter aestuarii

Class: Cofactor biosynthesis. Proteins placed by automatic annotation (unreviewed entries).

Sub-pathway: 2-hydroxy-3-oxobutyl phosphate from D-ribulose 5-phosphate
Step 1 of 1: 3,4-dihydroxy-2-butanone-4-phosphate synthase (EC 4.1.99.12). Genes: ribB (SAMN05421580_10891, A0A1N7NR39)
  D-ribulose 5-phosphate = (2S)-2-hydroxy-3-oxobutyl phosphate + formate + H(+) [RHEA:18457]

Sub-pathway: 5-amino-6-(D-ribitylamino)uracil from GTP
Step 1 of 4: GTP cyclohydrolase II (EC 3.5.4.25). Genes: ribA (SAMN05421580_11173, A0A1N7PUK4)
  GTP + 4 H2O = 2,5-diamino-6-hydroxy-4-(5-phosphoribosylamino)-pyrimidine + formate + 2 phosphate + 3 H(+) [RHEA:23704]
Step 2 of 4: diaminohydroxyphosphoribosylaminopyrimidine deaminase (EC 3.5.4.26); 5-amino-6-(5-phosphoribosylamino)uracil reductase (EC 1.1.1.193). Genes: SAMN05421580_10886 (A0A1N7NR14)
  2,5-diamino-6-hydroxy-4-(5-phosphoribosylamino)-pyrimidine + H2O + H(+) = 5-amino-6-(5-phospho-D-ribosylamino)uracil + NH4(+) [RHEA:21868]
  5-amino-6-(5-phospho-D-ribitylamino)uracil + NADP(+) = 5-amino-6-(5-phospho-D-ribosylamino)uracil + NADPH + H(+) [RHEA:17845]

Sub-pathway: riboflavin from 2-hydroxy-3-oxobutyl phosphate and 5-amino-6-(D-ribitylamino)uracil
Step 1 of 2: 6,7-dimethyl-8-ribityllumazine synthase (EC 2.5.1.78). Genes: ribH (SAMN05421580_10892, A0A1N7NR38)
  (2S)-2-hydroxy-3-oxobutyl phosphate + 5-amino-6-(D-ribitylamino)uracil = 6,7-dimethyl-8-(1-D-ribityl)lumazine + phosphate + 2 H2O + H(+) [RHEA:26152]
